Citrate cycle (TCA cycle) - Mytilus californianus (California mussel)
KEGG pathway mcaf00020
Organism: Mytilus californianus (California mussel) (Eukaryotes > Animals > other Protostomes > Mollusks)
Genes are placed on KEGG's reference pathway by orthology. The organism may not use every step.
Class: Metabolism > Carbohydrate metabolism

The citrate cycle (TCA cycle, Krebs cycle) is an important aerobic pathway for the final steps of the oxidation of carbohydrates and fatty acids. The cycle starts with acetyl-CoA, the activated form of acetate, derived from glycolysis and pyruvate oxidation for carbohydrates and from beta oxidation of fatty acids. The two-carbon acetyl group in acetyl-CoA is transferred to the four-carbon compound of oxaloacetate to form the six-carbon compound of citrate. In a series of reactions two carbons in citrate are oxidized to CO2 and the reaction pathway supplies NADH for use in the oxidative phosphorylation and other metabolic processes. The pathway also supplies important precursor metabolites including 2-oxoglutarate. At the end of the cycle the remaining four-carbon part is transformed back to oxaloacetate. According to the genome sequence data, many organisms seem to lack genes for the full cycle, but contain genes for specific segments.

Citrate cycle, first carbon oxidation, oxaloacetate => 2-oxoglutarate (module M00010, complete in this genome)
Step 1: Oxaloacetate + Acetyl-CoA <=> Citrate. Citrate + CoA <=> Acetyl-CoA + H2O + Oxaloacetate (R00351, EC 2.3.3.1). Catalysed by citrate synthase: 127730479.
Step 2: Citrate <=> Isocitrate. Citrate <=> cis-Aconitate + H2O (R01325, EC 4.2.1.3). Catalysed by aconitate hydratase: 127709347, 127721822. Then: Isocitrate <=> cis-Aconitate + H2O (R01900, EC 4.2.1.3). Catalysed by aconitate hydratase: 127709347, 127721822. Alternatively: Citrate <=> Isocitrate (R01324, EC 4.2.1.3). Catalysed by aconitate hydratase: 127709347, 127721822.
Step 3: Isocitrate => 2-Oxoglutarate. Isocitrate + NADP+ <=> Oxalosuccinate + NADPH + H+ (R01899, EC 1.1.1.42). Catalysed by isocitrate dehydrogenase: 127704620, 127723310. Then: Oxalosuccinate <=> 2-Oxoglutarate + CO2 (R00268, EC 1.1.1.42). Catalysed by isocitrate dehydrogenase: 127704620, 127723310. Alternatively: Isocitrate + NADP+ <=> 2-Oxoglutarate + CO2 + NADPH + H+ (R00267, EC 1.1.1.42). Catalysed by isocitrate dehydrogenase: 127704620, 127723310. Alternatively: Isocitrate + NAD+ <=> 2-Oxoglutarate + CO2 + NADH + H+ (R00709, EC 1.1.1.41). Catalysed by isocitrate dehydrogenase (NAD+): 127727197, 127728106, 127734550.

Pyruvate oxidation, pyruvate => acetyl-CoA (module M00307, complete in this genome)
Step 1: Pyruvate + Thiamin diphosphate => 2-(alpha-Hydroxyethyl)thiamine diphosphate. Pyruvate + Thiamin diphosphate <=> 2-(alpha-Hydroxyethyl)thiamine diphosphate + CO2 (R00014, EC 1.2.4.1). Catalysed by pyruvate dehydrogenase E1 component subunit alpha: 127726578; pyruvate dehydrogenase E1 component subunit beta: 127726380.
Step 2: 2-(alpha-Hydroxyethyl)thiamine diphosphate + Enzyme N6-(lipoyl)lysine <=> [Dihydrolipoyllysine-residue acetyltransferase] S-acetyldihydrolipoyllysine + Thiamin diphosphate (R03270, EC 1.2.4.1). Catalysed by pyruvate dehydrogenase E1 component subunit alpha: 127726578; pyruvate dehydrogenase E1 component subunit beta: 127726380.
Step 3: [Dihydrolipoyllysine-residue acetyltransferase] S-acetyldihydrolipoyllysine <=> Acetyl-CoA + Enzyme N6-(dihydrolipoyl)lysine. Acetyl-CoA + Enzyme N6-(dihydrolipoyl)lysine <=> CoA + [Dihydrolipoyllysine-residue acetyltransferase] S-acetyldihydrolipoyllysine (R02569, EC 2.3.1.12). Catalysed by pyruvate dehydrogenase E2 component (dihydrolipoyllysine-residue acetyltransferase): 127723164.
  Alternative to steps 1-3: Pyruvate => Acetyl-CoA. Pyruvate + CoA + NAD+ <=> Acetyl-CoA + CO2 + NADH + H+ (R00209, EC 1.2.1.104). Catalysed by pyruvate dehydrogenase E1 component subunit alpha: 127726578; pyruvate dehydrogenase E1 component subunit beta: 127726380; dihydrolipoyl dehydrogenase: 127702260; pyruvate dehydrogenase E2 component (dihydrolipoyllysine-residue acetyltransferase): 127723164.
Step 4: Enzyme N6-(dihydrolipoyl)lysine <=> Enzyme N6-(lipoyl)lysine. Enzyme N6-(dihydrolipoyl)lysine + NAD+ <=> Enzyme N6-(lipoyl)lysine + NADH + H+ (R07618, EC 1.8.1.4). Catalysed by dihydrolipoyl dehydrogenase: 127702260.

Citrate cycle (TCA cycle, Krebs cycle) (module M00009, partly present)
Step 1: Acetyl-CoA + Oxaloacetate <=> Citrate. Reaction R00351 (127730479), as in step 1 of module M00010.
Step 2: Citrate <=> Isocitrate. Reaction R01325 (127709347, 127721822), as in step 2 of module M00010. Then: Reaction R01900 (127709347, 127721822), as in step 2 of module M00010. Alternatively: Reaction R01324 (127709347, 127721822), as in step 2 of module M00010.
Step 3: Isocitrate => 2-Oxoglutarate. Reaction R01899 (127704620, 127723310), as in step 3 of module M00010. Then: Reaction R00268 (127704620, 127723310), as in step 3 of module M00010. Alternatively: Reaction R00267 (127704620, 127723310), as in step 3 of module M00010. Alternatively: Reaction R00709 (127727197, 127728106, 127734550), as in step 3 of module M00010.
Step 4: 2-Oxoglutarate + Enzyme N6-(lipoyl)lysine => [Dihydrolipoyllysine-residue succinyltransferase] S-succinyldihydrolipoyllysine. 2-Oxoglutarate + Thiamin diphosphate <=> 3-Carboxy-1-hydroxypropyl-ThPP + CO2 (R00621, EC 1.2.4.2). Catalysed by 2-oxoglutarate dehydrogenase E1 component: 127708568. Then: 3-Carboxy-1-hydroxypropyl-ThPP + Enzyme N6-(lipoyl)lysine <=> [Dihydrolipoyllysine-residue succinyltransferase] S-succinyldihydrolipoyllysine + Thiamin diphosphate (R03316, EC 1.2.4.2). Catalysed by 2-oxoglutarate dehydrogenase E1 component: 127708568. Alternatively: 2-Oxoglutarate + Enzyme N6-(lipoyl)lysine <=> [Dihydrolipoyllysine-residue succinyltransferase] S-succinyldihydrolipoyllysine + CO2 (R01700, EC 1.2.4.2). Catalysed by 2-oxoglutarate dehydrogenase E1 component: 127708568.
Step 5: [Dihydrolipoyllysine-residue succinyltransferase] S-succinyldihydrolipoyllysine <=> Succinyl-CoA + Enzyme N6-(dihydrolipoyl)lysine. Succinyl-CoA + Enzyme N6-(dihydrolipoyl)lysine <=> CoA + [Dihydrolipoyllysine-residue succinyltransferase] S-succinyldihydrolipoyllysine (R02570, EC 2.3.1.61). Catalysed by 2-oxoglutarate dehydrogenase E2 component (dihydrolipoamide succinyltransferase): 127698607.
Step 6: Enzyme N6-(dihydrolipoyl)lysine <=> Enzyme N6-(lipoyl)lysine. Reaction R07618 (127702260), as in step 4 of module M00307.
Step 7: Succinyl-CoA <=> Succinate. GTP + Succinate + CoA <=> GDP + Orthophosphate + Succinyl-CoA (R00432, EC 6.2.1.4). Catalysed by succinyl-CoA synthetase alpha subunit: 127736155; succinyl-CoA synthetase beta subunit: 127723711, 127737830. Alternatively: ITP + Succinate + CoA <=> IDP + Orthophosphate + Succinyl-CoA (R00727, EC 6.2.1.4). Catalysed by succinyl-CoA synthetase alpha subunit: 127736155; succinyl-CoA synthetase beta subunit: 127723711, 127737830.
Step 8: Succinate <=> Fumarate. Quinone + Succinate <=> Hydroquinone + Fumarate (R02164, EC 1.3.5.1). Catalysed by succinate dehydrogenase (ubiquinone) iron-sulfur subunit: 127719860; succinate dehydrogenase (ubiquinone) cytochrome b560 subunit: 127700758.
Step 9: Fumarate <=> (S)-Malate. (S)-Malate <=> Fumarate + H2O (R01082, EC 4.2.1.2). Catalysed by fumarate hydratase, class I: 127720494; fumarate hydratase, class II: 127738585.
Step 10: (S)-Malate <=> Oxaloacetate. (S)-Malate + NAD+ <=> Oxaloacetate + NADH + H+ (R00342, EC 1.1.1.37). Catalysed by malate dehydrogenase: 127698818; malate dehydrogenase: 127710829, 127712698.

Further reactions
  Acetyl-CoA + Oxaloacetate <=> Citrate. ATP + Citrate + CoA <=> ADP + Orthophosphate + Acetyl-CoA + Oxaloacetate (R00352, EC 2.3.3.8). Catalysed by ATP citrate (pro-S)-lyase: 127731181.
  Oxaloacetate => Phosphoenolpyruvate. GTP + Oxaloacetate <=> GDP + Phosphoenolpyruvate + CO2 (R00431, EC 4.1.1.32). Catalysed by phosphoenolpyruvate carboxykinase (GTP): 127702344, 127702961.
  Oxaloacetate => Phosphoenolpyruvate. ITP + Oxaloacetate <=> IDP + Phosphoenolpyruvate + CO2 (R00726, EC 4.1.1.32). Catalysed by phosphoenolpyruvate carboxykinase (GTP): 127702344, 127702961.
  Pyruvate => Oxaloacetate. ATP + Pyruvate + HCO3- <=> ADP + Orthophosphate + Oxaloacetate (R00344, EC 6.4.1.1). Catalysed by pyruvate carboxylase: 127732710.

Other genes on the map
  127705758: pyruvate dehydrogenase protein X component, mitochondrial-like [K13997]

Modules complete in this genome
  Citrate cycle, first carbon oxidation, oxaloacetate => 2-oxoglutarate (M00010)
  Gluconeogenesis, oxaloacetate => fructose-6P (M00003)
  Pyruvate oxidation, pyruvate => acetyl-CoA (M00307)
